# Propionibacteriaceae bacterium G1746

Carbohydrate-active enzymes of this genome, by CAZy family (locus or protein name [GenBank protein]).
Taxonomy ID: 3405420
Lineage: cellular organisms; Bacteria; Bacillati; Actinomycetota; Actinomycetes; Propionibacteriales; Propionibacteriaceae; unclassified Propionibacteriaceae
Glycoside Hydrolases (GH) in 37 proteins; GlycosylTransferases (GT) in 38 proteins; Carbohydrate Esterases (CE) in 6 proteins; Carbohydrate-Binding Modules (CBM) in 8 proteins

GH1
  ACQB6R_01830 [XSS49985.1]
GH2
  ACQB6R_00255 [XSS49690.1]
  ACQB6R_09030 (UidA) [XSS48703.1]
GH3
  ACQB6R_02725 [XSS50151.1]
  ACQB6R_12205 [XSS49272.1]
  ACQB6R_10460 [XSS48957.1]
GH4
  ACQB6R_03280 [XSS50253.1]
GH5
  ACQB6R_04295 [XSS50978.1]
GH13
  ACQB6R_05675 [XSS50685.1]
  ACQB6R_11405 (TreY) [XSS49131.1]
  ACQB6R_10050 [XSS48892.1]
  ACQB6R_10080 (TreS) [XSS48898.1]
  ACQB6R_06440 (TreS) [XSS50825.1]
  ACQB6R_07335 [XSS48404.1]
  ACQB6R_06445 [XSS50826.1]
  ACQB6R_13040 [XSS49420.1]
GH15
  ACQB6R_04810 [XSS50537.1]
GH19
  ACQB6R_00285 (fragment) [XSS49696.1]
GH31
  ACQB6R_13035 [XSS49419.1]
GH33
  ACQB6R_12485 [XSS49321.1]
GH43
  ACQB6R_00250 [XSS49689.1]
  ACQB6R_00245 [XSS49688.1]
GH73
  ACQB6R_02075 [XSS50031.1]
GH77
  ACQB6R_10280 (MalQ) [XSS48931.1]
GH92
  ACQB6R_04300 [XSS50441.1]
GH105
  ACQB6R_12330 [XSS49290.1]
GH125
  ACQB6R_10980 [XSS49052.1]
GH165
  ACQB6R_10025 (fragment) [XSS48887.1]
GH171
  ACQB6R_02720 [XSS50150.1]
GH184
  ACQB6R_04565 [XSS50490.1]
  ACQB6R_04090 [XSS50405.1]
GHnc
  ACQB6R_09580 [XSS48803.1]
GT1
  ACQB6R_07860 [XSS48497.1]
GT2
  ACQB6R_00705 [XSS49775.1]
  ACQB6R_10865 [XSS49030.1]
  ACQB6R_10365 [XSS51064.1]
  ACQB6R_10340 [XSS48940.1]
  ACQB6R_01670 [XSS49955.1]
  ACQB6R_01770 [XSS49975.1]
  ACQB6R_01715 [XSS49964.1]
  ACQB6R_01740 [XSS49969.1]
  ACQB6R_01730 [XSS49967.1]
  ACQB6R_01725 [XSS49966.1]
  ACQB6R_09800 [XSS48846.1]
  ACQB6R_12665 [XSS49355.1]
  ACQB6R_04860 [XSS50547.1]
GT4
  ACQB6R_01750 [XSS49971.1]
  ACQB6R_01745 [XSS49970.1]
  ACQB6R_09805 [XSS48847.1]
  ACQB6R_04135 (GlgA) [XSS50414.1]
  ACQB6R_01710 [XSS49963.1]
  ACQB6R_01720 [XSS49965.1]
  ACQB6R_04315 [XSS50444.1]
  ACQB6R_07530 [XSS48443.1]
  ACQB6R_01735 [XSS49968.1]
  ACQB6R_00385 [XSS49715.1]
  ACQB6R_00320 [XSS49702.1]
  ACQB6R_00330 [XSS49704.1]
  ACQB6R_10880 [XSS49032.1]
  ACQB6R_00380 [XSS49714.1]
  ACQB6R_11090 (fragment) [XSS51074.1]
  ACQB6R_03480 [XSS50290.1]
GT20
  ACQB6R_05460 [XSS50648.1]
GT28
  ACQB6R_05320 (MurG) [XSS50626.1]
GT35
  ACQB6R_13535 [XSS49518.1]
GT39
  ACQB6R_03225 [XSS50966.1]
GT51
  ACQB6R_12825 [XSS49384.1]
  ACQB6R_00295 [XSS51114.1]
GT119
  ACQB6R_05315 (FtsW) [XSS50991.1]
  ACQB6R_12875 [XSS51096.1]
CE4
  ACQB6R_08590 [XSS48622.1]
  ACQB6R_04035 [XSS50394.1]
CE7
  ACQB6R_12630 [XSS49349.1]
CE9
  ACQB6R_02990 [XSS50202.1]
  ACQB6R_05490 (fragment) [XSS50654.1]
CE14
  ACQB6R_03550 (McA) [XSS50304.1]
CBM13
  ACQB6R_03260 [XSS50250.1]
CBM34+GH13+CBM20
  ACQB6R_11565 [XSS49158.1]
CBM48+GH13
  ACQB6R_06450 (GlgX) [XSS50827.1]
  ACQB6R_06430 (GlgB) [XSS50823.1]
  ACQB6R_10545 (TreZ) [XSS48971.1]
  ACQB6R_01070 [XSS49843.1]
CBM50
  ACQB6R_04905 [XSS50556.1]